A KEGG organism pathway
Organism: Chlorobium chlorochromatii (Prokaryotes > Bacteria > Chlorobiota > Chlorobium)
The steps and any description are KEGG's general ones. This genome's genes are matched to them by orthology.

Reaction sequence 1 (genes listed for only part of it):
(1) 3-Phospho-D-glycerate => 3-Phosphonooxypyruvate. 3-Phospho-D-glycerate + NAD+ <=> 3-Phosphonooxypyruvate + NADH + H+ (R01513, EC 1.1.1.95). Catalysed by D-3-phosphoglycerate dehydrogenase / 2-oxoglutarate reductase: Cag_1377.
(2) 3-Phosphonooxypyruvate => O-Phospho-L-serine. Reaction R04173. No gene is listed for this step.
(3) O-Phospho-L-serine => L-Serine. O-Phospho-L-serine + H2O <=> L-Serine + Orthophosphate (R00582, EC 3.1.3.3). Catalysed by phosphoserine phosphatase: Cag_0409.

Reaction sequence 2 (genes listed for only part of it):
(1) Formaldehyde => Glycerone. Reaction R01440. No gene is listed for this step.
(2) Glycerone => Glycerone phosphate. Reaction R01011. No gene is listed for this step.
(3) Glycerone phosphate <=> D-Fructose 1,6-bisphosphate. D-Fructose 1,6-bisphosphate <=> Glycerone phosphate + D-Glyceraldehyde 3-phosphate (R01068, EC 4.1.2.13). Catalysed by fructose-bisphosphate aldolase, class II: Cag_0728.
(4) D-Fructose 1,6-bisphosphate => D-Fructose 6-phosphate. D-Fructose 1,6-bisphosphate + H2O <=> D-Fructose 6-phosphate + Orthophosphate (R00762, EC 3.1.3.11). Catalysed by fructose-1,6-bisphosphatase I: Cag_0602.

Further reactions:
- Glycine => L-Serine. 5,10-Methylenetetrahydrofolate + Glycine + H2O <=> Tetrahydrofolate + L-Serine (R00945, EC 2.1.2.1). Catalysed by glycine hydroxymethyltransferase: Cag_1789.
- 2-Phospho-D-glycerate <=> Phosphoenolpyruvate. 2-Phospho-D-glycerate <=> Phosphoenolpyruvate + H2O (R00658, EC 4.2.1.11). Catalysed by enolase 1/2/3: Cag_0347.
- Oxaloacetate => (S)-Malate. (S)-Malate + NAD+ <=> Oxaloacetate + NADH + H+ (R00342, EC 1.1.1.37). Catalysed by malate dehydrogenase: Cag_0862.
- Coenzyme M 7-mercaptoheptanoylthreonine-phosphate heterodisulfide => Coenzyme B + Coenzyme M. Coenzyme B + Coenzyme M + 2 Oxidized ferredoxin <=> Coenzyme M 7-mercaptoheptanoylthreonine-phosphate heterodisulfide + 2 Reduced ferredoxin + 2 H+ (R11931, EC 1.8.7.3). Catalysed by heterodisulfide reductase subunit A2: Cag_1029; heterodisulfide reductase subunit B2: Cag_1028.
- Coenzyme M 7-mercaptoheptanoylthreonine-phosphate heterodisulfide => Coenzyme B + Coenzyme M. Coenzyme B + Coenzyme M + 2 Coenzyme F420 + 2 Reduced ferredoxin + 2 H+ <=> Coenzyme M 7-mercaptoheptanoylthreonine-phosphate heterodisulfide + 2 Reduced coenzyme F420 + 2 Oxidized ferredoxin (R11928, EC 1.8.98.4). Catalysed by heterodisulfide reductase subunit A2: Cag_1029; heterodisulfide reductase subunit B2: Cag_1028.
- Coenzyme M 7-mercaptoheptanoylthreonine-phosphate heterodisulfide => Coenzyme B + Coenzyme M. Coenzyme B + Coenzyme M + 2 Reduced ferredoxin + 2 H+ <=> Coenzyme M 7-mercaptoheptanoylthreonine-phosphate heterodisulfide + 2 Oxidized ferredoxin + 2 Hydrogen (R11943, EC 1.8.98.5). Catalysed by heterodisulfide reductase subunit A2: Cag_1029; heterodisulfide reductase subunit B2: Cag_1028; F420-non-reducing hydrogenase iron-sulfur subunit: Cag_1030.
- Coenzyme M 7-mercaptoheptanoylthreonine-phosphate heterodisulfide => Coenzyme B + Coenzyme M. Coenzyme B + Coenzyme M + 2 Reduced ferredoxin + 2 CO2 + 2 H+ <=> Coenzyme M 7-mercaptoheptanoylthreonine-phosphate heterodisulfide + 2 Oxidized ferredoxin + 2 Formate (R11944, EC 1.8.98.6). Catalysed by heterodisulfide reductase subunit A2: Cag_1029; heterodisulfide reductase subunit B2: Cag_1028; F420-non-reducing hydrogenase iron-sulfur subunit: Cag_1030.
- Acetate <=> Acetyl-CoA. ATP + Acetate + CoA <=> AMP + Diphosphate + Acetyl-CoA (R00235, EC 6.2.1.1). Catalysed by acetyl-CoA synthetase: Cag_1685.
- (2R)-3-Sulfolactate => 3-Sulfopyruvate. (2R)-3-Sulfolactate + NAD+ <=> 3-Sulfopyruvate + NADH + H+ (R07136, EC 1.1.1.37). Catalysed by malate dehydrogenase: Cag_0862.
- D-Fructose 6-phosphate => D-Fructose 1,6-bisphosphate. ATP + D-Fructose 6-phosphate <=> ADP + D-Fructose 1,6-bisphosphate (R00756, EC 2.7.1.11). Catalysed by 6-phosphofructokinase 1: Cag_0879, Cag_1780.
- L-Serine => 5,10-Methylenetetrahydromethanopterin. L-Serine + 5,6,7,8-Tetrahydromethanopterin <=> 5,10-Methylenetetrahydromethanopterin + Glycine + H2O (R09099, EC 2.1.2.1). Catalysed by glycine hydroxymethyltransferase: Cag_1789.
- 2-Phospho-D-glycerate <=> 3-Phospho-D-glycerate (R01518, EC 5.4.2.11). Catalysed by 2,3-bisphosphoglycerate-dependent phosphoglycerate mutase: Cag_0187.

Compounds on the reference map, across all species:
CO2; Pyruvate; Acetyl-CoA; Acetate; Oxaloacetate; Glycine; Glyoxylate; Formate; L-Serine; Formaldehyde; Phosphoenolpyruvate; L-Tyrosine; D-Fructose 6-phosphate; Tetrahydrofolate; Glycerone phosphate; D-Glyceraldehyde 3-phosphate; Methanol; 5,10-Methylenetetrahydrofolate; (S)-Malate; Hydroxypyruvate; Glycerone; 3-Phospho-D-glycerate; D-Ribulose 5-phosphate; Methylamine; Acetyl phosphate; D-Xylulose 5-phosphate; CO; D-Glycerate; 2-Oxoadipate; D-Fructose 1,6-bisphosphate; Tyramine; Dimethylamine; Trimethylamine; Sulfoacetaldehyde; 2-Phospho-D-glycerate; Methanofuran; Coenzyme F420; Formylmethanofuran; O-Phospho-L-serine; S-Formylglutathione; N-Methyl-L-glutamate; Reduced coenzyme F420; Trimethylamine N-oxide; 5,6,7,8-Tetrahydromethanopterin; 5-Formyl-5,6,7,8-tetrahydromethanopterin; Methane; 3-Phosphonooxypyruvate; Coenzyme M; 2-(Methylthio)ethanesulfonate; 5,10-Methenyltetrahydromethanopterin; L-Malyl-CoA; 5,10-Methylenetetrahydromethanopterin; 5-Methyl-5,6,7,8-tetrahydromethanopterin; Coenzyme B; 5-Amino-6-(1-D-ribitylamino)uracil; Coenzyme M 7-mercaptoheptanoylthreonine-phosphate heterodisulfide; 3-Sulfopyruvate; D-arabino-Hex-3-ulose 6-phosphate; (2R)-O-Phospho-3-sulfolactate; (2R)-3-Sulfolactate; S-(Hydroxymethyl)glutathione; (R)-(Homo)2-citrate; 2-Oxopimelate; 2-Oxosuberate; 7-Oxoheptanoic acid; 7-Mercaptoheptanoic acid; 7-Mercaptoheptanoylthreonine; (-)-threo-Iso(homo)2-citrate; (R)-(Homo)3-citrate; (-)-threo-Iso(homo)3-citrate; 5-Methyl-H4SPT; Tetrahydrosarcinapterin; Coenzyme F420-3; Coenzyme F420-1; Coenzyme F420-0; 7,8-Didemethyl-8-hydroxy-5-deazariboflavin; (2S)-Lactyl-2-diphospho-5'-guanosine; (2S)-2-Phospholactate; cis-(Homo)2-aconitate; cis-(Homo)3-aconitate; gamma-Glutamyltyramine; (5-Formylfuran-3-yl)methyl phosphate; [5-(Aminomethyl)furan-3-yl]methyl phosphate; [5-(Aminomethyl)furan-3-yl]methyl diphosphate; (4-{4-[2-(gamma-L-Glutamylamino)ethyl]phenoxymethyl}furan-2-yl)methanamine; 5-Amino-5-(4-hydroxybenzyl)-6-(D-ribitylimino)-5,6-dihydrouracil; Dehydro coenzyme F420-0; Enolpyruvoyl-2-diphospho-5'-guanosine

Name of this pathway: Methane metabolism - Chlorobium chlorochromatii
KEGG pathway cch00680
Class: Metabolism > Energy metabolism

Methane is metabolized principally by methanotrophs and methanogens in the global carbon cycle. Methanotrophs consume methane as the only source of carbon, while methanogens produce methane as a metabolic byproduct. Methylotrophs, which are microorganisms that can obtain energy for growth by oxidizing one-carbon compounds, such as methanol and methane, are situated between methanotrophs and methanogens. Methanogens can obtain energy for growth by converting a limited number of substrates to methane under anaerobic conditions. Three types of methanogenic pathways are known: CO2 to methane, methanol to methane, and acetate to methane. Methanogens use 2-mercaptoethanesulfonate (CoM; coenzyme M) as the terminal methyl carrier in methanogenesis and have four enzymes for CoM biosynthesis. Coenzyme B-Coenzyme M heterodisulfide reductase (Hdr), requiring for the final reaction steps of methanogenic pathway, is divided into two types: cytoplasmic HdrABC in most methanogens and membrane-bound HdrED in Methanosarcina species. In methanotrophs and methyltrophs methane is oxidized to form formaldehyde, which is at the diverging point for further oxidation to CO2 for energy source and assimilation for biosynthesis. There are three pathways that convert formaldehyde to C2 or C3 compounds: serine pathway, ribulose monophosphate pathway, and xylulose monophosphate pathway. The first two pathways are found in prokaryotes and the third is found in yeast. As a special case of methylotrophs, various amines can be used as carbon sources in trimethylamine metabolism.

Related pathways:
- Glycolysis / Gluconeogenesis; Pentose phosphate pathway; Glycine, serine and threonine metabolism; Lysine biosynthesis; Glyoxylate and dicarboxylate metabolism; Other carbon fixation pathways; Riboflavin metabolism; Folate biosynthesis; Nitrogen metabolism; Sulfur metabolism
